Organism: Circinella minor. Proteins placed by automatic annotation (unreviewed entries).

Other members. Genes: INT45_005645 (A0A8H7RUM1)

Pathway: nitrate reduction (assimilation) (nitrogen metabolism) in Circinella minor.
